# Phenazine biosynthesis - Pandoraea oxalativorans
KEGG pathway pox00405
Organism: Pandoraea oxalativorans (Prokaryotes > Bacteria > Betaproteobacteria > Pandoraea)
Genes are placed on KEGG's reference pathway by orthology. The organism may not use every step.
Class: Metabolism > Biosynthesis of other secondary metabolites

Reactions:
  5-Methylphenazine-1-carboxylate => Pyocyanine. 5-Methylphenazine-1-carboxylate + NADH + Oxygen <=> Pyocyanine + NAD+ + CO2 + H2O (R11346, EC 1.14.13.218). Catalysed by 5-methylphenazine-1-carboxylate 1-monooxygenase: MB84_09755.
  Chorismate => Anthranilate. Chorismate + L-Glutamine <=> Anthranilate + Pyruvate + L-Glutamate (R00986, EC 4.1.3.27). Catalysed by anthranilate synthase component I: MB84_01825; anthranilate synthase component II: MB84_01875.
  Phenazine-1-carboxylate => 1-Hydroxyphenazine. Phenazine-1-carboxylate + NADH + Oxygen + H+ <=> 1-Hydroxyphenazine + NAD+ + CO2 + H2O (R11578, EC 1.14.13.218). Catalysed by 5-methylphenazine-1-carboxylate 1-monooxygenase: MB84_09755.
